A KEGG organism pathway
Organism: Helicobacter suis (Prokaryotes > Bacteria > Campylobacterota > Helicobacter)
Genes are placed on KEGG's reference pathway by orthology. The organism may not use every step.

Genes:
* secA (NHP194022_08640): Preprotein translocase subunit SecA [K03070; EC 7.4.2.8]
* secD (NHP194022_13130): preprotein translocase subunit SecD [K03072]
* secE (NHP194022_14730): preprotein translocase subunit SecE [K03073]
* secF (NHP194022_13140): preprotein translocase subunit SecF [K03074]
* secY (NHP194022_00580): preprotein translocase subunit SecY [K03076]
* lepB (NHP194022_15330): Signal peptidase I LepB [K03100; EC 3.4.21.89]
* lspA (NHP194022_04460): Lipoprotein signal peptidase IspA [K03101; EC 3.4.23.36]
* ffh (NHP194022_01290): Signal recognition particle protein [K03106; EC 3.6.5.4]
* ftsY (NHP194022_14250): fused signal recognition particle receptor [K03110]
* tatB (NHP194022_11680): sec-independent protein translocase protein TatB [K03117]
* tatC (NHP194022_11690): sec-independent protein translocase protein TatC [K03118]
* yidC (NHP194022_06810): YidC/Oxa1 family membrane protein insertase [K03217]

The pathway described above: Protein export - Helicobacter suis
KEGG pathway hsh03060
Class: Genetic Information Processing > Folding, sorting and degradation

The protein export is the active transport of proteins from the cytoplasm to the exterior of the cell, or to the periplasmic compartment in Gram-negative bacteria. The sec dependent pathway is the general protein export system that transports newly synthesized proteins into or across the cell membrane. The translocation channel is formed from a conserved trimeric membrane protein complex, called the Sec61/SecY complex. The twin-arginine translocation (Tat) pathway is another protein transport system that transports folded proteins in bacteria, archaea, and chloroplasts. Many Tat systems comprise three functionally different membrane proteins, TatA, TatB, and TatC, but TatA and TatE seem to have overlapping functions, with TatA having by far the more important role.
